Organism: Methylosinus sporium. Proteins placed by automatic annotation (unreviewed entries).

Member: cytochrome-c oxidase (EC 7.1.1.9). Genes: ctaD (C5689_09820, A0A2U1SR14), ccoN (C5689_04480, A0A2U1STY0)
  4 Fe(II)-[cytochrome c] + O2 + 8 H(+)(in) = 4 Fe(III)-[cytochrome c] + 2 H2O + 4 H(+)(out) [RHEA:11436]
Other members. Genes: ccoP (C5689_04495, A0A2U1STV3)

Pathway: oxidative phosphorylation (energy metabolism) in Methylosinus sporium.
